MapMan bin: RNA processing > RNA modification > tRNA methylation > TRM9-TRM112 tRNA uridine-methyltransferase complex > component TRM112
Species: Ceratophyllum demersum
Database: MapMan bin assignment (PLAZA 5.0)
Identifier: 16.5.7.4.2
Parent bin: RNA processing > RNA modification > tRNA methylation > TRM9-TRM112 tRNA uridine-methyltransferase complex

Genes assigned to this bin (2):
- CDE02G1736
- CDE06G0322
